Tepidimonas_charontis (FreilichLab/Supplementary_methanogenesis): Pentose phosphate pathway
Organism: Tepidimonas charontis
5 reactions and 9 genes.
The model file names no subsystems; reactions are grouped by the subsystem or pathway that their identifiers have in BiGG, VMH, KEGG or MetaCyc, so a group may be only a fragment of its pathway.

1. sedoheptulose 7 phosphate D glyceraldehyde 3 phosphate glyceronetransferase, EC 2.2.1.2
   Glyceraldehyde3-phosphate + Sedoheptulose7-phosphate ⇌ D-fructose-6-phosphate + D-Erythrose4-phosphate  (cytosol_0)
   Genes: fig_6666666_941700_peg_214

2. Sedoheptulose 7 phosphate D glyceraldehyde 3 phosphate glycolaldehyde transferase, EC 2.2.1.1
   Glyceraldehyde3-phosphate + Sedoheptulose7-phosphate ⇌ D-Xylulose5-phosphate + ribose-5-phosphate  (cytosol_0)
   Genes: fig_6666666_941700_peg_2752 or fig_6666666_941700_peg_2802 or fig_6666666_941700_peg_2703 or fig_6666666_941700_peg_2704 or fig_6666666_941700_peg_1825

3. Reaction Added from: gene association: original name:D-ribose-5-phosphate aldose-ketose-isomerase added from:Alicycliphilus_SEED_model, EC 5.3.1.6
   ribose-5-phosphate ⇌ D-Ribulose5-phosphate  (cytosol_0)

4. D-Ribulose-5-phosphate 3-epimerase, EC 5.1.3.1
   D-Ribulose5-phosphate ⇌ D-Xylulose5-phosphate  (cytosol_0)
   Genes: fig_6666666_941700_peg_886 or fig_6666666_941700_peg_2493

5. ATP D ribose 5 phosphate diphosphotransferase, EC 2.7.6.1
   ATP + ribose-5-phosphate ⇌ PRPP + AMP  (cytosol_0)
   Genes: fig_6666666_941700_peg_1316

Genes: fig_6666666_941700_peg_886, fig_6666666_941700_peg_2493, fig_6666666_941700_peg_214, fig_6666666_941700_peg_2752, fig_6666666_941700_peg_2802, fig_6666666_941700_peg_2703, fig_6666666_941700_peg_2704, fig_6666666_941700_peg_1825, fig_6666666_941700_peg_1316